1-deoxy-D-xylulose 5-phosphate biosynthesis in Sinobaca qinghaiensis

Class: Metabolic intermediate biosynthesis. Proteins placed by automatic annotation (unreviewed entries).

Sub-pathway: 1-deoxy-D-xylulose 5-phosphate from D-glyceraldehyde 3-phosphate and pyruvate
Step 1 of 1: 1-deoxy-D-xylulose-5-phosphate synthase (EC 2.2.1.7). Genes: dxs (ATL39_2151, A0A419V3A7)
  D-glyceraldehyde 3-phosphate + pyruvate + H(+) = 1-deoxy-D-xylulose 5-phosphate + CO2 [RHEA:12605]
